Pathway: Virion - Flavivirus and Alphavirus - Phocoena phocoena (harbor porpoise)
KEGG pathway pphc03264
Organism: Phocoena phocoena (harbor porpoise) (Eukaryotes > Animals > Mammals > Artiodactyla)
Derived from the reference map by orthology, which does not show that the pathway is active here.
Only part of this genome's gene assignments is listed here.
Class: Genetic Information Processing > Information processing in viruses

[Genes]
  TYRO3 (136117955): TYRO3 protein tyrosine kinase 3 [K05116; EC 2.7.10.1]
  CD209 (136121091): C-type lectin domain family 4 member L/M [K06563]
